Organism: Pseudohalioglobus sediminis. Proteins placed by automatic annotation (unreviewed entries).

Sub-pathway: GMP from XMP (L-Gln route)
Step 1 of 1: GMP synthase (glutamine-hydrolyzing) (EC 6.3.5.2). Genes: guaA (F0M18_02940, A0A5B0X4Y2)
  XMP + L-glutamine + ATP + H2O = GMP + L-glutamate + AMP + diphosphate + 2 H(+) [RHEA:11680]

Pathway: GMP biosynthesis (purine metabolism) in Pseudohalioglobus sediminis.
